Transport, Outer Membrane in Bradyrhizobium icense LMTR 13
Subsystem of EMBL GEMs Bradyrhizobium icense LMTR 13, a genome-scale metabolic model of Bradyrhizobium icense LMTR 13. It holds 23 reactions and 6 genes.
The model file names no subsystems; reactions are grouped by the subsystem or pathway that their identifiers have in BiGG, VMH, KEGG or MetaCyc, so a group may be only a fragment of its pathway.

1. DHCINM transport via diffusion  extracellular to periplasm
   3,4-Dihydroxy-trans-cinnamate [extracellular space] <-> 3,4-Dihydroxy-trans-cinnamate [periplasm]

2. 3-methylbutanoic acid transport via diffusion (extracellular to periplasm)
   3-Methylbutanoic acid [extracellular space] <-> 3-Methylbutanoic acid [periplasm]
   Genes: WP_065731937.1 or WP_065732074.1

3. Arsenate transporter (extracellular to periplasm)
   Arsenate [extracellular space] <-> Arsenate [periplasm]
   Genes: WP_065731937.1 or WP_065732074.1

4. Benzoate transport via diffusion (extracellular to periplasm)
   Benzoate [extracellular space] <-> Benzoate [periplasm]
   Genes: WP_065731937.1 or WP_065732074.1

5. Deoxyadenosine transport via diffusion (extracellular to periplasm)
   Deoxyadenosine [extracellular space] <-> Deoxyadenosine [periplasm]

6. Deoxycytidine transport via diffusion (extracellular to periplasm)
   Deoxycytidine [extracellular space] <-> Deoxycytidine [periplasm]

7. Fe-enterobactin transport via ton system (extracellular)
   Fe-enterobactin [extracellular space] + H+ [periplasm] -> H+ [cytosol] + Fe-enterobactin [periplasm]

8. Ferulate transport via diffusion  extracellular to periplasm
   Ferulate [extracellular space] <-> Ferulate [periplasm]

9. Guanine transport via diffusion (extracellular to periplasm)
   Guanine [extracellular space] <-> Guanine [periplasm]
   Genes: WP_065731937.1 or WP_065732074.1

10. 4-hydroxyphenylacetate transport via diffusion (extracellular to periplasm)
   4-Hydroxyphenylacetate [extracellular space] <-> 4-Hydroxyphenylacetate [periplasm]
   Genes: WP_065727706.1

11. Isobutyrate transport via diffusion (extracellular to periplasm)
   Isobutyrate [extracellular space] <-> Isobutyrate [periplasm]
   Genes: WP_065731937.1 or WP_065732074.1

12. Inosine transport via diffusion (extracellular to periplasm)
   Inosine [extracellular space] <-> Inosine [periplasm]

13. KDO(2)-lipid IV A transport via vector (periplasm to extracellular)
   KDO(2)-lipid IV(A) [periplasm] -> KDO(2)-lipid IV(A) [extracellular space]

14. Nitrogen exchange, diffusion (extra-organism to periplasm)
   Nitrogen [extracellular space] <-> Nitrogen [periplasm]
   Genes: WP_065731937.1 or WP_065732074.1

15. Oxalate:Formate antiporter (extracellular to periplasm)
   Oxalate [extracellular space] <-> Oxalate [periplasm]
   Genes: WP_065731937.1 or WP_065732074.1

16. Salmochelin S4 Fe III transport via ton system extracellular
   H+ [periplasm] + Salmochelin-S4-Fe-III [extracellular space] -> H+ [cytosol] + Salmochelin-S4-Fe-III [periplasm]

17. T4HCINNM transport via diffusion  extracellular to periplasm
   Trans 4 Hydroxycinnamate [extracellular space] <-> Trans 4 Hydroxycinnamate [periplasm]

18. Toluene  outer membrane porin transport
   Toluene [extracellular space] <-> Toluene [periplasm]
   Genes: WP_065731937.1 or WP_065732074.1

19. Uridine transport via diffusion (extracellular to periplasm)
   Uridine [extracellular space] <-> Uridine [periplasm]

20. Novobiocin transport via diffusion (extracellular to periplasm)
   Novobiocin [extracellular space] <-> Novobiocin [periplasm]
   Genes: none (spontaneous)

21. Novobiocin transport via TolC system
   H+ [periplasm] + Novobiocin [periplasm] -> H+ [cytosol] + Novobiocin [extracellular space]
   Genes: WP_065726735.1 and WP_065729417.1 and WP_065732404.1

22. Rifampin transport via diffusion (extracellular to periplasm)
   Rifampin [extracellular space] <-> Rifampin [periplasm]
   Genes: none (spontaneous)

23. Rifampin transport via TolC system
   H+ [periplasm] + Rifampin [periplasm] -> H+ [cytosol] + Rifampin [extracellular space]
   Genes: WP_065726735.1 and WP_065729417.1 and WP_065732404.1

Genes: WP_065731937.1, WP_065732074.1, WP_065727706.1, WP_065726735.1, WP_065729417.1, WP_065732404.1